Lipoic acid metabolism - Rhizobium leguminosarum bv. trifolii CB782
KEGG pathway rlu00785
Organism: Rhizobium leguminosarum bv. trifolii CB782 (Prokaryotes > Bacteria > Alphaproteobacteria > Rhizobium)
Derived from the reference map by orthology, which does not show that the pathway is active here.
Class: Metabolism > Metabolism of cofactors and vitamins

Pyruvate oxidation, pyruvate => acetyl-CoA (module M00307, complete in this genome):
1. Pyruvate + Thiamin diphosphate => 2-(alpha-Hydroxyethyl)thiamine diphosphate. Pyruvate + Thiamin diphosphate <=> 2-(alpha-Hydroxyethyl)thiamine diphosphate + CO2 (R00014, EC 1.2.4.1). Catalysed by pyruvate dehydrogenase E1 component subunit alpha: RLEG12_19495; pyruvate dehydrogenase E1 component subunit beta: RLEG12_19500.
2. 2-(alpha-Hydroxyethyl)thiamine diphosphate + Enzyme N6-(lipoyl)lysine <=> [Dihydrolipoyllysine-residue acetyltransferase] S-acetyldihydrolipoyllysine + Thiamin diphosphate (R03270, EC 1.2.4.1). Catalysed by pyruvate dehydrogenase E1 component subunit alpha: RLEG12_19495; pyruvate dehydrogenase E1 component subunit beta: RLEG12_19500.
3. [Dihydrolipoyllysine-residue acetyltransferase] S-acetyldihydrolipoyllysine => Acetyl-CoA + Enzyme N6-(dihydrolipoyl)lysine. Acetyl-CoA + Enzyme N6-(dihydrolipoyl)lysine <=> CoA + [Dihydrolipoyllysine-residue acetyltransferase] S-acetyldihydrolipoyllysine (R02569, EC 2.3.1.12). Catalysed by pyruvate dehydrogenase E2 component (dihydrolipoyllysine-residue acetyltransferase): RLEG12_19505.
* Alternative to steps 1-3: Pyruvate => Acetyl-CoA. Pyruvate + CoA + NAD+ <=> Acetyl-CoA + CO2 + NADH + H+ (R00209, EC 1.2.1.104). Catalysed by pyruvate dehydrogenase E1 component subunit alpha: RLEG12_19495; pyruvate dehydrogenase E1 component subunit beta: RLEG12_19500; dihydrolipoyl dehydrogenase: RLEG12_05220, RLEG12_19520, RLEG12_29810; pyruvate dehydrogenase E2 component (dihydrolipoyllysine-residue acetyltransferase): RLEG12_19505.
4. Enzyme N6-(dihydrolipoyl)lysine <=> Enzyme N6-(lipoyl)lysine. Enzyme N6-(dihydrolipoyl)lysine + NAD+ <=> Enzyme N6-(lipoyl)lysine + NADH + H+ (R07618, EC 1.8.1.4). Catalysed by dihydrolipoyl dehydrogenase: RLEG12_05220, RLEG12_19520, RLEG12_29810.

Lipoic acid biosynthesis, plants and bacteria, octanoyl-ACP => dihydrolipoyl-E2/H (module M00881, complete in this genome):
1. Octanoyl-[acp] => [Lipoyl-carrier protein E2]-N6-octanoyl-L-lysine. Octanoyl-[acp] + Lipoyl-carrier protein E2 <=> [Lipoyl-carrier protein E2]-N6-octanoyl-L-lysine + Acyl-carrier protein (R12427, EC 2.3.1.181). Catalysed by lipoyl(octanoyl) transferase: RLEG12_20660.
2. [Lipoyl-carrier protein E2]-N6-octanoyl-L-lysine => Enzyme N6-(dihydrolipoyl)lysine. [Lipoyl-carrier protein E2]-N6-octanoyl-L-lysine + [Fe-S] cluster scaffold protein carrying a [4Fe-4S]2+ cluster + 2 S-Adenosyl-L-methionine + 2 Reduced [2Fe-2S] ferredoxin + 8 H+ <=> Enzyme N6-(dihydrolipoyl)lysine + [Fe-S] cluster scaffold protein + 2 Hydrogen sulfide + 4 Fe2+ + 2 L-Methionine + 2 5'-Deoxyadenosine + 2 Oxidized [2Fe-2S] ferredoxin (R12423, EC 2.8.1.8). Catalysed by lipoyl synthase: RLEG12_19535.
3. From the substrate of step 1: Octanoyl-[acp] => [Glycine cleavage system H]-N6-octanoyl-L-lysine. Octanoyl-[acp] + Glycine cleavage system H <=> [Glycine cleavage system H]-N6-octanoyl-L-lysine + Acyl-carrier protein (R12428, EC 2.3.1.181). Catalysed by lipoyl(octanoyl) transferase: RLEG12_20660.
4. [Glycine cleavage system H]-N6-octanoyl-L-lysine => Dihydrolipoylprotein. [Glycine cleavage system H]-N6-octanoyl-L-lysine + [Fe-S] cluster scaffold protein carrying a [4Fe-4S]2+ cluster + 2 S-Adenosyl-L-methionine + 2 Reduced [2Fe-2S] ferredoxin + 8 H+ <=> Dihydrolipoylprotein + [Fe-S] cluster scaffold protein + 2 Hydrogen sulfide + 4 Fe2+ + 2 L-Methionine + 2 5'-Deoxyadenosine + 2 Oxidized [2Fe-2S] ferredoxin (R12424, EC 2.8.1.8). Catalysed by lipoyl synthase: RLEG12_19535.

Glycine cleavage system (module M00621, complete in this genome):
1. Glycine + Lipoylprotein <=> [Protein]-S8-aminomethyldihydrolipoyllysine + CO2 (R03425, EC 1.4.4.2). Catalysed by glycine cleavage system P protein (glycine dehydrogenase): RLEG12_20770.
2. [Protein]-S8-aminomethyldihydrolipoyllysine + Tetrahydrofolate <=> Dihydrolipoylprotein + 5,10-Methylenetetrahydrofolate + Ammonia (R04125, EC 2.1.2.10). Catalysed by glycine cleavage system T protein (aminomethyltransferase): RLEG12_20760.
3. Dihydrolipoylprotein <=> Lipoylprotein. Dihydrolipoylprotein + NAD+ <=> Lipoylprotein + NADH + H+ (R03815, EC 1.8.1.4). Catalysed by dihydrolipoyl dehydrogenase: RLEG12_05220, RLEG12_19520, RLEG12_29810.
4. From the substrate of step 2: Glycine + Tetrahydrofolate => Ammonia + 5,10-Methylenetetrahydrofolate. Glycine + Tetrahydrofolate + NAD+ <=> 5,10-Methylenetetrahydrofolate + Ammonia + CO2 + NADH + H+ (R01221, EC 1.4.1.27). Catalysed by glycine cleavage system P protein (glycine dehydrogenase): RLEG12_20770; dihydrolipoyl dehydrogenase: RLEG12_05220, RLEG12_19520, RLEG12_29810; glycine cleavage system T protein (aminomethyltransferase): RLEG12_20760; glycine cleavage system H protein: RLEG12_20765.

Further reactions:
* Links Enzyme N6-(dihydrolipoyl)lysine + 2-Methylpropanoyl-CoA and [Dihydrolipoyllysine-residue (2-methylpropanoyl)transferase] S-(2-methylpropanoyl)dihydrolipoyllysine. 2-Methylpropanoyl-CoA + Enzyme N6-(dihydrolipoyl)lysine <=> CoA + [Dihydrolipoyllysine-residue (2-methylpropanoyl)transferase] S-(2-methylpropanoyl)dihydrolipoyllysine (R02662, EC 2.3.1.168). Catalysed by 2-oxoisovalerate dehydrogenase E2 component (dihydrolipoyl transacylase): RLEG12_05215.
* Links Enzyme N6-(dihydrolipoyl)lysine + (S)-2-Methylbutanoyl-CoA and [Dihydrolipoyllysine-residue (2-methylpropanoyl)transferase] S-(2-methylbutanoyl)dihydrolipoyllysine. (S)-2-Methylbutanoyl-CoA + Enzyme N6-(dihydrolipoyl)lysine <=> CoA + [Dihydrolipoyllysine-residue (2-methylpropanoyl)transferase] S-(2-methylbutanoyl)dihydrolipoyllysine (R03174, EC 2.3.1.168). Catalysed by 2-oxoisovalerate dehydrogenase E2 component (dihydrolipoyl transacylase): RLEG12_05215.
* Links Enzyme N6-(dihydrolipoyl)lysine + 3-Methylbutanoyl-CoA and [Dihydrolipoyllysine-residue (2-methylpropanoyl)transferase] S-(3-methylbutanoyl)dihydrolipoyllysine. 3-Methylbutanoyl-CoA + Enzyme N6-(dihydrolipoyl)lysine <=> CoA + [Dihydrolipoyllysine-residue (2-methylpropanoyl)transferase] S-(3-methylbutanoyl)dihydrolipoyllysine (R04097, EC 2.3.1.168). Catalysed by 2-oxoisovalerate dehydrogenase E2 component (dihydrolipoyl transacylase): RLEG12_05215.
* 2-Oxoglutarate + Thiamin diphosphate => 3-Carboxy-1-hydroxypropyl-ThPP. 2-Oxoglutarate + Thiamin diphosphate <=> 3-Carboxy-1-hydroxypropyl-ThPP + CO2 (R00621, EC 1.2.4.2). Catalysed by 2-oxoglutarate dehydrogenase E1 component: sucA (RLEG12_29845).
* 3-Carboxy-1-hydroxypropyl-ThPP + Enzyme N6-(lipoyl)lysine <=> [Dihydrolipoyllysine-residue succinyltransferase] S-succinyldihydrolipoyllysine + Thiamin diphosphate (R03316, EC 1.2.4.2). Catalysed by 2-oxoglutarate dehydrogenase E1 component: sucA.
* Links Thiamin diphosphate + 3-Methyl-2-oxobutanoic acid and 2-Methyl-1-hydroxypropyl-ThPP. 3-Methyl-2-oxobutanoic acid + Thiamin diphosphate <=> 2-Methyl-1-hydroxypropyl-ThPP + CO2 (R07599, EC 1.2.4.4). Catalysed by 2-oxoisovalerate dehydrogenase E1 component subunit alpha: RLEG12_05205; 2-oxoisovalerate dehydrogenase E1 component subunit beta: RLEG12_05210.
* Links 2-Methyl-1-hydroxypropyl-ThPP + Enzyme N6-(lipoyl)lysine and Thiamin diphosphate + [Dihydrolipoyllysine-residue (2-methylpropanoyl)transferase] S-(2-methylpropanoyl)dihydrolipoyllysine. 2-Methyl-1-hydroxypropyl-ThPP + Enzyme N6-(lipoyl)lysine <=> [Dihydrolipoyllysine-residue (2-methylpropanoyl)transferase] S-(2-methylpropanoyl)dihydrolipoyllysine + Thiamin diphosphate (R07600, EC 1.2.4.4). Catalysed by 2-oxoisovalerate dehydrogenase E1 component subunit alpha: RLEG12_05205; 2-oxoisovalerate dehydrogenase E1 component subunit beta: RLEG12_05210.
* Links Thiamin diphosphate + 4-Methyl-2-oxopentanoate and 3-Methyl-1-hydroxybutyl-ThPP. 4-Methyl-2-oxopentanoate + Thiamin diphosphate <=> 3-Methyl-1-hydroxybutyl-ThPP + CO2 (R07601, EC 1.2.4.4). Catalysed by 2-oxoisovalerate dehydrogenase E1 component subunit alpha: RLEG12_05205; 2-oxoisovalerate dehydrogenase E1 component subunit beta: RLEG12_05210.
* Links 3-Methyl-1-hydroxybutyl-ThPP + Enzyme N6-(lipoyl)lysine and Thiamin diphosphate + [Dihydrolipoyllysine-residue (2-methylpropanoyl)transferase] S-(3-methylbutanoyl)dihydrolipoyllysine. 3-Methyl-1-hydroxybutyl-ThPP + Enzyme N6-(lipoyl)lysine <=> [Dihydrolipoyllysine-residue (2-methylpropanoyl)transferase] S-(3-methylbutanoyl)dihydrolipoyllysine + Thiamin diphosphate (R07602, EC 1.2.4.4). Catalysed by 2-oxoisovalerate dehydrogenase E1 component subunit alpha: RLEG12_05205; 2-oxoisovalerate dehydrogenase E1 component subunit beta: RLEG12_05210.
* Links Thiamin diphosphate + (S)-3-Methyl-2-oxopentanoic acid and 2-Methyl-1-hydroxybutyl-ThPP. (S)-3-Methyl-2-oxopentanoic acid + Thiamin diphosphate <=> 2-Methyl-1-hydroxybutyl-ThPP + CO2 (R07603, EC 1.2.4.4). Catalysed by 2-oxoisovalerate dehydrogenase E1 component subunit alpha: RLEG12_05205; 2-oxoisovalerate dehydrogenase E1 component subunit beta: RLEG12_05210.
* Links 2-Methyl-1-hydroxybutyl-ThPP + Enzyme N6-(lipoyl)lysine and Thiamin diphosphate + [Dihydrolipoyllysine-residue (2-methylpropanoyl)transferase] S-(2-methylbutanoyl)dihydrolipoyllysine. 2-Methyl-1-hydroxybutyl-ThPP + Enzyme N6-(lipoyl)lysine <=> [Dihydrolipoyllysine-residue (2-methylpropanoyl)transferase] S-(2-methylbutanoyl)dihydrolipoyllysine + Thiamin diphosphate (R07604, EC 1.2.4.4). Catalysed by 2-oxoisovalerate dehydrogenase E1 component subunit alpha: RLEG12_05205; 2-oxoisovalerate dehydrogenase E1 component subunit beta: RLEG12_05210.
* [Dihydrolipoyllysine-residue succinyltransferase] S-glutaryldihydrolipoyllysine => Enzyme N6-(dihydrolipoyl)lysine + Glutaryl-CoA. Glutaryl-CoA + Enzyme N6-(dihydrolipoyl)lysine <=> CoA + [Dihydrolipoyllysine-residue succinyltransferase] S-glutaryldihydrolipoyllysine (R02571, EC 2.3.1.61). Catalysed by 2-oxoglutarate dehydrogenase E2 component (dihydrolipoamide succinyltransferase): RLEG12_29835.
* [Dihydrolipoyllysine-residue succinyltransferase] S-succinyldihydrolipoyllysine => Succinyl-CoA + Enzyme N6-(dihydrolipoyl)lysine. Succinyl-CoA + Enzyme N6-(dihydrolipoyl)lysine <=> CoA + [Dihydrolipoyllysine-residue succinyltransferase] S-succinyldihydrolipoyllysine (R02570, EC 2.3.1.61). Catalysed by 2-oxoglutarate dehydrogenase E2 component (dihydrolipoamide succinyltransferase): RLEG12_29835.

Compounds on the reference map, across all species:
CO2; Ammonia; Pyruvate; Acetyl-CoA; 2-Oxoglutarate; Glycine; Thiamin diphosphate; Succinyl-CoA; Tetrahydrofolate; 3-Methyl-2-oxobutanoic acid; 5,10-Methylenetetrahydrofolate; 4-Methyl-2-oxopentanoate; 2-Oxoadipate; Glutaryl-CoA; 2-Methylpropanoyl-CoA; (S)-3-Methyl-2-oxopentanoic acid; [Protein]-S8-aminomethyldihydrolipoyllysine; Octanoyl-CoA; Lipoylprotein; Dihydrolipoate; 3-Methylbutanoyl-CoA; Dihydrolipoylprotein; 2-(alpha-Hydroxyethyl)thiamine diphosphate; 3-Carboxy-1-hydroxypropyl-ThPP; Octanoyl-[acp]; [Dihydrolipoyllysine-residue succinyltransferase] S-glutaryldihydrolipoyllysine; Octanoic acid; Enzyme N6-(lipoyl)lysine; Enzyme N6-(dihydrolipoyl)lysine; 3-Methyl-1-hydroxybutyl-ThPP; [Dihydrolipoyllysine-residue (2-methylpropanoyl)transferase] S-(3-methylbutanoyl)dihydrolipoyllysine; 2-Methyl-1-hydroxypropyl-ThPP; [Dihydrolipoyllysine-residue (2-methylpropanoyl)transferase] S-(2-methylpropanoyl)dihydrolipoyllysine; 2-Methyl-1-hydroxybutyl-ThPP; [Dihydrolipoyllysine-residue (2-methylpropanoyl)transferase] S-(2-methylbutanoyl)dihydrolipoyllysine; (S)-2-Methylbutanoyl-CoA; Lipoyl-AMP; (R)-Lipoate; [Dihydrolipoyllysine-residue succinyltransferase] S-succinyldihydrolipoyllysine; [Dihydrolipoyllysine-residue acetyltransferase] S-acetyldihydrolipoyllysine; [Glycine cleavage system H]-N6-octanoyl-L-lysine; [Lipoyl-carrier protein E2]-N6-octanoyl-L-lysine; Dihydrolipoyl-AMP; 4-Carboxy-1-hydroxybutyryl-ThPP

Modules complete in this genome:
* Glycine cleavage system (M00621)
* Pyruvate oxidation, pyruvate => acetyl-CoA (M00307)
* Lipoic acid biosynthesis, plants and bacteria, octanoyl-ACP => dihydrolipoyl-E2/H (M00881)

Related pathways:
* Citrate cycle (TCA cycle); Fatty acid biosynthesis; Glycine, serine and threonine metabolism; Valine, leucine and isoleucine degradation; Lysine degradation; Pyruvate metabolism
